Teichoic acid biosynthesis - Erwinia pyri
KEGG pathway epi00552
Organism: Erwinia pyri (Prokaryotes > Bacteria > Enterobacteria > Erwinia)
Derived from the reference map by orthology, which does not show that the pathway is active here.
Class: Metabolism > Glycan biosynthesis and metabolism

Teichoic acids (TAs) are a class of cell surface glycopolymers found in the cell wall of Gram-positive bacteria. They are anionic polymers consisting of glycerol phosphate (GroP) or ribitol phosphate (RboP) repeat units linked by phosphodiester bonds. There are two types of teichoic acids: wall teichoic acid (WTA), which is attached to peptidoglycan by a disaccharide linkage unit, and lipoteichoic acid (LTA), which is attached to the plasma membrane by the Glc-DAG anchor. The repat units of both WTA and LTA may further be modified by glycosyl residues and/or D-alanine esters, generating structural variations.

Reactions
  di-trans,poly-cis-Undecaprenyl diphosphate => di-trans,poly-cis-Undecaprenyl phosphate. di-trans,poly-cis-Undecaprenyl diphosphate + H2O <=> di-trans,poly-cis-Undecaprenyl phosphate + Orthophosphate (R05627, EC 3.6.1.27). Catalysed by undecaprenyl-diphosphatase: bacA (Q3V30_03240); undecaprenyl-diphosphatase: ybjG (Q3V30_14280).
  UDP-N-acetyl-D-glucosamine + di-trans,poly-cis-Undecaprenyl phosphate => N-Acetyl-alpha-D-glucosaminyl-diphospho-ditrans,octacis-undecaprenol. UDP-N-acetyl-D-glucosamine + di-trans,poly-cis-Undecaprenyl phosphate <=> N-Acetyl-alpha-D-glucosaminyl-diphospho-ditrans,octacis-undecaprenol + UMP (R12859, EC 2.7.8.33). Catalysed by UDP-GlcNAc:undecaprenyl-phosphate/decaprenyl-phosphate GlcNAc-1-phosphate transferase: wecA (Q3V30_20340).
